MapMan bin: Photosynthesis > photophosphorylation > photosystem II > photosynthetic acclimation > non-photochemical quenching (NPQ) > qE/qZ-type quenching > xanthophyll cycle > violaxanthin de-epoxidase (VDE)
Species: Oryza sativa ssp. japonica
Database: MapMan bin assignment (PLAZA 5.0)
Identifier: 1.1.1.5.3.1.2.1
Parent bin: Photosynthesis > photophosphorylation > photosystem II > photosynthetic acclimation > non-photochemical quenching (NPQ) > qE/qZ-type quenching > xanthophyll cycle

Genes assigned to this bin (1):
- LOC4335625 (violaxanthin de-epoxidase, chloroplastic)
